UMP biosynthesis via de novo pathway in Wenzhouxiangella marina

Class: Pyrimidine metabolism. Proteins placed by automatic annotation (unreviewed entries).

Sub-pathway: (S)-dihydroorotate from bicarbonate
Step 1 of 3: carbamoyl-phosphate synthase (glutamine-hydrolyzing) (EC 6.3.5.5); glutaminase (EC 3.5.1.2). Genes: carA (WM2015_1544, A0A0K0XW32)
  hydrogencarbonate + L-glutamine + 2 ATP + H2O = carbamoyl phosphate + L-glutamate + 2 ADP + phosphate + 2 H(+) [RHEA:18633]
  L-glutamine + H2O = L-glutamate + NH4(+) [RHEA:15889]
Step 1 of 3: carbamoyl-phosphate synthase (glutamine-hydrolyzing) (EC 6.3.5.5); carbamoyl-phosphate synthase (ammonia) (EC 6.3.4.16). Genes: carB (WM2015_1545, A0A0K0XW65)
  hydrogencarbonate + L-glutamine + 2 ATP + H2O = carbamoyl phosphate + L-glutamate + 2 ADP + phosphate + 2 H(+) [RHEA:18633]
  hydrogencarbonate + NH4(+) + 2 ATP = carbamoyl phosphate + 2 ADP + phosphate + 2 H(+) [RHEA:18029]
Step 2 of 3: aspartate carbamoyltransferase (EC 2.1.3.2). Genes: pyrB (WM2015_371, A0A0K0XSS0)
  carbamoyl phosphate + L-aspartate = N-carbamoyl-L-aspartate + phosphate + H(+) [RHEA:20013]
Step 3 of 3: dihydroorotase (EC 3.5.2.3). Genes: pyrC (WM2015_2892, A0A0K0XZY8)
  (S)-dihydroorotate + H2O = N-carbamoyl-L-aspartate + H(+) [RHEA:24296]

Sub-pathway: orotate from (S)-dihydroorotate (quinone route)
Step 1 of 1: dihydroorotate dehydrogenase (quinone) (EC 1.3.5.2). Genes: pyrD (WM2015_2083, A0A0K0XXP0)
  (S)-dihydroorotate + a quinone = orotate + a quinol [RHEA:30187]

Sub-pathway: UMP from orotate
Step 1 of 2: orotate phosphoribosyltransferase (EC 2.4.2.10). Genes: pyrE (WM2015_165, A0A0K0XS66)
  orotidine 5'-phosphate + diphosphate = orotate + 5-phospho-alpha-D-ribose 1-diphosphate [RHEA:10380]
Step 2 of 2: orotidine-5'-phosphate decarboxylase (EC 4.1.1.23). Genes: WM2015_157 (A0A0K0XSE5)
  orotidine 5'-phosphate + H(+) = UMP + CO2 [RHEA:11596]
